Gluconeogenesis in Gleimia hominis UMB0859

Genome GCF_002871945.2 (Actinomycetota); 3 of 6 orthologous groups present.

- PpsA, Phosphoenolpyruvate synthase/pyruvate phosphate dikinase (COG0574; EC 2.7.9.1;EC 2.7.9.2): CJ187_RS09335 (WP_102216326.1, 897 aa)
  pyruvate + phosphate + ATP = phosphoenolpyruvate + AMP + diphosphate + H(+); pyruvate + ATP + H2O = phosphoenolpyruvate + AMP + phosphate + 2 H(+)
- PckG, Phosphoenolpyruvate carboxykinase, GTP-dependent (COG1274; EC 4.1.1.32): CJ187_RS06770 (WP_102216830.1, 618 aa), CJ187_RS09085 (WP_102216374.1, 617 aa)
  oxaloacetate + GTP = phosphoenolpyruvate + GDP + CO2
- SuhB, Archaeal fructose-1,6-bisphosphatase (COG0483; EC 3.1.3.11): CJ187_RS01595 (WP_102216046.1, 267 aa), CJ187_RS04600 (WP_158237767.1, 327 aa)
  beta-D-fructose 1,6-bisphosphate + H2O = beta-D-fructose 6-phosphate + phosphate
Not found in this genome: PckA (COG1866), Fbp (COG0158), FbpC (COG3855)
